L-phenylalanine biosynthesis in Actinomadura rudentiformis

Class: Amino-acid biosynthesis. Proteins placed by automatic annotation (unreviewed entries).

Sub-pathway: phenylpyruvate from prephenate
Step 1 of 1: prephenate dehydratase (EC 4.2.1.51). Genes: pheA (F8566_29765, A0A6H9YPM6)
  prephenate + H(+) = 3-phenylpyruvate + CO2 + H2O [RHEA:21648]
